Gut microbiome atlas model msp_0533: Biotin metabolism
Organism: unclassified Roseburia (metagenomic species pangenome msp_0533)
4 reactions.
The model file names no subsystems; reactions are grouped by the subsystem or pathway that their identifiers have in BiGG, VMH, KEGG or MetaCyc, so a group may be only a fragment of its pathway.

1. Biotin:CoA ligase (AMP-forming) (rxn00792), EC 6.2.1.11, 6.3.4.9, 6.3.4.10, 6.3.4.11, 6.3.4.15
   PPi + Biotinyl-5-AMP => ATP + H+ + BIOT  (cytosol)

2. 7,8-Diaminononanoate:carbon-dioxide cyclo-ligase (rxn02277), EC 6.3.3.3
   ATP + CO2 + 7-8-Diaminononanoate => ADP + Phosphate + 3 H+ + Dethiobiotin  (cytosol)

3. S-Adenosyl-L-methionine:8-amino-7-oxononanoate aminotransferase (rxn02312), EC 2.6.1.62
   7-8-Diaminononanoate + S-Adenosyl-4-methylthio-2-oxobutanoate => S-Adenosyl-L-methionine + 8-Amino-7-oxononanoate  (cytosol)

4. Biotinyl-5'-AMP:apo-[carboxylase] ligase (AMP-forming) (rxn06864), EC 6.3.4.9, 6.3.4.10, 6.3.4.11, 6.3.4.15
   Biotinyl-5-AMP + Apo-[carboxylase] => AMP + Holo-[carboxylase]  (cytosol)